Amino acid metabolism > biosynthesis > glutamate family > glutamate-derived amino acids > arginine > carbamoyl phosphate synthetase heterodimer > small subunit
Aegilops tauschii, MapMan bin assignment (PLAZA 5.0)

Identifier: 4.1.1.1.2.1.2
Parent bin: Amino acid metabolism > biosynthesis > glutamate family > glutamate-derived amino acids > arginine > carbamoyl phosphate synthetase heterodimer

Genes assigned to this bin (1):
- AET5Gv20397400
